L-valine biosynthesis in Penicilliopsis zonata CBS 506.65

Class: Amino-acid biosynthesis. Proteins placed by automatic annotation (unreviewed entries).

Sub-pathway: L-valine from pyruvate
Step 1 of 4: acetolactate synthase (EC 2.2.1.6). Genes: ASPZODRAFT_57104 (A0A1L9SWS0)
  2 pyruvate + H(+) = (2S)-2-acetolactate + CO2 [RHEA:25249]
Step 2 of 4: ketol-acid reductoisomerase (NADP(+)) (EC 1.1.1.86); ketol-acid reductoisomerase [NAD(P)(+)] (EC 1.1.1.383). Genes: ASPZODRAFT_71902 (A0A1L9SBD8)
  (2R)-2,3-dihydroxy-3-methylbutanoate + NADP(+) = (2S)-2-acetolactate + NADPH + H(+) [RHEA:22068]
  (2R,3R)-2,3-dihydroxy-3-methylpentanoate + NADP(+) = (S)-2-ethyl-2-hydroxy-3-oxobutanoate + NADPH + H(+) [RHEA:13493]
Step 3 of 4: dihydroxy-acid dehydratase (EC 4.2.1.9). Genes: ASPZODRAFT_151141 (A0A1L9SKI5)
  (2R)-2,3-dihydroxy-3-methylbutanoate = 3-methyl-2-oxobutanoate + H2O [RHEA:24809]
  (2R,3R)-2,3-dihydroxy-3-methylpentanoate = (S)-3-methyl-2-oxopentanoate + H2O [RHEA:27694]
Step 3 of 4: dihydroxy-acid dehydratase (EC 4.2.1.9). Genes: ASPZODRAFT_132296 (A0A1L9SJS4)
  (2R,3R)-2,3-dihydroxy-3-methylpentanoate = (S)-3-methyl-2-oxopentanoate + H2O [RHEA:27694]
  (2R)-2,3-dihydroxy-3-methylbutanoate = 3-methyl-2-oxobutanoate + H2O [RHEA:24809]

Not placed at a step:
Other members. Genes: ASPZODRAFT_71277 (A0A1L9SC40)
